Organism: Aegilops tauschii
Source: MapMan bin assignment (PLAZA 5.0)

Genes assigned to this bin (1):
- AET4Gv20797300

MapMan bin: RNA processing > RNA modification > tRNA methylation > TRM7-TRM732/TRM734 tRNA cytidine/guanosine-methyltransferase complex > component TRM732
Identifier: 16.5.7.2.2
Parent bin: RNA processing > RNA modification > tRNA methylation > TRM7-TRM732/TRM734 tRNA cytidine/guanosine-methyltransferase complex
